Organism: Frigidibacter albus. Proteins placed by automatic annotation (unreviewed entries).

Sub-pathway: glutathione from L-cysteine and L-glutamate
Step 2 of 2: glutathione synthase (EC 6.3.2.3). Genes: gshB (GS660_06110, A0A6L8VG62)
  gamma-L-glutamyl-L-cysteine + glycine + ATP = glutathione + ADP + phosphate + H(+) [RHEA:13557]

Pathway: glutathione biosynthesis (sulfur metabolism) in Frigidibacter albus.
